A KEGG organism pathway
Organism: Moorena producens (Prokaryotes > Bacteria > Cyanobacteriota > Moorena)
The steps and any description are KEGG's general ones. This genome's genes are matched to them by orthology.

[Reaction sequence 1]
1. D-Fructose 6-phosphate <=> D-Mannose 6-phosphate. D-Mannose 6-phosphate <=> D-Fructose 6-phosphate (R00772, EC 5.3.1.8). Catalysed by mannose-6-phosphate isomerase: BJP34_31310.
2. D-Mannose 6-phosphate <=> D-Mannose 1-phosphate (R01818, EC 5.4.2.8). Catalysed by mannose-1-phosphate guanylyltransferase / phosphomannomutase: BJP34_13380.
3. D-Mannose 1-phosphate => GDP-mannose. GTP + D-Mannose 1-phosphate <=> Diphosphate + GDP-mannose (R00885, EC 2.7.7.13). Catalysed by mannose-1-phosphate guanylyltransferase: BJP34_30400; mannose-1-phosphate guanylyltransferase: BJP34_15400; mannose-1-phosphate guanylyltransferase / phosphomannomutase: BJP34_13380.

[Reaction sequence 2]
1. GDP-mannose => GDP-4-dehydro-6-deoxy-D-mannose. GDP-mannose <=> GDP-4-dehydro-6-deoxy-D-mannose + H2O (R00888, EC 4.2.1.47). Catalysed by GDPmannose 4,6-dehydratase: BJP34_24230, BJP34_24235, BJP34_03500, BJP34_31245.
2. GDP-4-dehydro-6-deoxy-D-mannose => GDP-L-fucose. GDP-L-fucose + NADP+ <=> GDP-4-dehydro-6-deoxy-D-mannose + NADPH + H+ (R05692, EC 1.1.1.271). Catalysed by GDP-L-fucose synthase: BJP34_03495.

[Further reactions]
  D-Fructose => D-Fructose 6-phosphate. ATP + D-Fructose <=> ADP + D-Fructose 6-phosphate (R00760, EC 2.7.1.4). Catalysed by fructokinase: BJP34_14455.
  D-Fructose 6-phosphate => D-Fructose 1,6-bisphosphate. ATP + D-Fructose 6-phosphate <=> ADP + D-Fructose 1,6-bisphosphate (R00756, EC 2.7.1.11). Catalysed by ATP-dependent phosphofructokinase / diphosphate-dependent phosphofructokinase: BJP34_26260.
  D-Fructose 1,6-bisphosphate => D-Fructose 6-phosphate. D-Fructose 1,6-bisphosphate + H2O <=> D-Fructose 6-phosphate + Orthophosphate (R00762, EC 3.1.3.11). Catalysed by fructose-1,6-bisphosphatase I: BJP34_26255; fructose-1,6-bisphosphatase II / sedoheptulose-1,7-bisphosphatase: BJP34_06495.
  D-Fructose 6-phosphate <=> D-Fructose 1,6-bisphosphate. Diphosphate + D-Fructose 6-phosphate <=> Orthophosphate + D-Fructose 1,6-bisphosphate (R00764, EC 2.7.1.90). Catalysed by ATP-dependent phosphofructokinase / diphosphate-dependent phosphofructokinase: BJP34_26260.
  D-Fructose 1,6-bisphosphate <=> D-Glyceraldehyde 3-phosphate. D-Fructose 1,6-bisphosphate <=> Glycerone phosphate + D-Glyceraldehyde 3-phosphate (R01068, EC 4.1.2.13). Catalysed by fructose-bisphosphate aldolase, class II: BJP34_02410; fructose-bisphosphate aldolase / 2-amino-3,7-dideoxy-D-threo-hept-6-ulosonate synthase: BJP34_11730.
  D-Glyceraldehyde 3-phosphate <=> Glycerone phosphate (R01015, EC 5.3.1.1). Catalysed by triosephosphate isomerase (TIM): BJP34_23005.
  D-Fructose 1-phosphate <=> Glycerone phosphate + D-Glyceraldehyde (R02568, EC 4.1.2.13). Catalysed by fructose-bisphosphate aldolase, class II: BJP34_02410; fructose-bisphosphate aldolase / 2-amino-3,7-dideoxy-D-threo-hept-6-ulosonate synthase: BJP34_11730.
  D-Sorbitol <=> D-Fructose. D-Sorbitol + NAD+ <=> D-Fructose + NADH + H+ (R00875, EC 1.1.1.14). Catalysed by L-iditol 2-dehydrogenase: BJP34_01860.
  L-Fuculose 1-phosphate => (S)-Lactaldehyde + Glycerone phosphate. L-Fuculose 1-phosphate <=> Glycerone phosphate + (S)-Lactaldehyde (R02262, EC 4.1.2.17). Catalysed by L-fuculose-phosphate aldolase: BJP34_10020.
  D-Mannitol 1-phosphate <=> Mannitol. D-Mannitol 1-phosphate + H2O <=> Mannitol + Orthophosphate (R02167, EC 3.1.3.22). Catalysed by mannitol-1-/sugar-/sorbitol-6-/2-deoxyglucose-6-phosphatase: BJP34_01855.

This pathway is Fructose and mannose metabolism - Moorena producens.
KEGG pathway mpro00051
Class: Metabolism > Carbohydrate metabolism

[Modules complete in this genome]
  GDP-L-Fuc biosynthesis, GDP-Man => GDP-L-Fuc (M01016)
  GDP-Man biosynthesis, Fru-6P => GDP-Man (M01000)
